L-alanine degradation II (to D-lactate) in Aureococcus anophagefferens
Subsystem of phaeogem Aureococcus anophagefferens, a genome-scale metabolic model of Aureococcus anophagefferens. It holds 3 reactions and 6 genes.

reaction | equation | compartment | EC | gene rule | PMID
D-lactate dehydrogenase | (R)-lactate + NAD+ <=> pyruvate + NADH + H+ | cytosol | - | EGB10897 | -
L-Alanine:2-oxoglutarate aminotransferase | 2-oxoglutarate + L-alanine <=> L-glutamate + pyruvate | cytosol | - | (EGB07486 and EGB03935) or (EGB11313) | -
L-Glutamate:NAD+ oxidoreductase (deaminating) | H2O + L-glutamate + NAD+ <=> 2-oxoglutarate + ammonium + NADH + H+ | cytosol | - | EGB02220 and EGB08771 | -